A KEGG organism pathway
Organism: Kwoniella shandongensis (Eukaryotes > Fungi > Basidiomycetes > Tremellomycetes)
Derived from the reference map by orthology, which does not show that the pathway is active here.
Only part of this genome's gene assignments is listed here.

[Reaction sequence 1]
Step 1: Acetyl-CoA + Oxaloacetate <=> Citrate. Citrate + CoA <=> Acetyl-CoA + H2O + Oxaloacetate (R00351, EC 2.3.3.1). Catalysed by citrate synthase: CI109_101924 (43590709).
Step 2: Citrate <=> cis-Aconitate. Citrate <=> cis-Aconitate + H2O (R01325, EC 4.2.1.3). Catalysed by aconitate hydratase: CI109_102874 (43585365).
Step 3: cis-Aconitate <=> Isocitrate. Isocitrate <=> cis-Aconitate + H2O (R01900, EC 4.2.1.3). Catalysed by aconitate hydratase: CI109_102874.
Step 4: Isocitrate => Glyoxylate. Isocitrate <=> Succinate + Glyoxylate (R00479, EC 4.1.3.1). Catalysed by isocitrate/methylisocitrate lyase: CI109_107380 (43589989).
Step 5: Acetyl-CoA + Glyoxylate <=> (S)-Malate. (S)-Malate + CoA <=> Acetyl-CoA + H2O + Glyoxylate (R00472, EC 2.3.3.9). Catalysed by malate synthase: CI109_107131 (43587714).
Step 6: (S)-Malate <=> Oxaloacetate. (S)-Malate + NAD+ <=> Oxaloacetate + NADH + H+ (R00342, EC 1.1.1.37). Catalysed by malate dehydrogenase: CI109_104823 (43591487), CI109_104764 (43592294).

[Reaction sequence 2 (genes listed for only part of it)]
Step 1: D-Ribulose 1,5-bisphosphate => 2-Phosphoglycolate + 3-Phospho-D-glycerate. Reaction R03140.
Step 2: 2-Phosphoglycolate => Glycolate. Reaction R01334.
Step 3: Glycolate + Oxygen <=> Glyoxylate + Hydrogen peroxide. Reaction R00475.
Step 4: Hydrogen peroxide => Oxygen. 2 Hydrogen peroxide <=> Oxygen + 2 H2O (R00009, EC 1.11.1.6). Catalysed by catalase: CI109_101132 (43586902), CI109_100695 (43588682), CI109_103902 (43590936).
Step 5: From the product of step 3: Glyoxylate + L-Glutamate => 2-Oxoglutarate + Glycine. Glycine + 2-Oxoglutarate <=> Glyoxylate + L-Glutamate (R00372, EC 2.6.1.44). Catalysed by alanine-glyoxylate transaminase / serine-glyoxylate transaminase / serine-pyruvate transaminase: CI109_101461 (43590453).
* Alternative to step 5: Glyoxylate => Glycine. L-Alanine + Glyoxylate <=> Pyruvate + Glycine (R00369, EC 2.6.1.44). Catalysed by alanine-glyoxylate transaminase / serine-glyoxylate transaminase / serine-pyruvate transaminase: CI109_101461.
Step 6: Glycine => L-Serine. 5,10-Methylenetetrahydrofolate + Glycine + H2O <=> Tetrahydrofolate + L-Serine (R00945, EC 2.1.2.1). Catalysed by glycine hydroxymethyltransferase: CI109_105964 (43589286).
Step 7: L-Serine + Glyoxylate <=> Hydroxypyruvate + Glycine (R00588, EC 2.6.1.45). Catalysed by alanine-glyoxylate transaminase / serine-glyoxylate transaminase / serine-pyruvate transaminase: CI109_101461.
Step 8: Hydroxypyruvate => D-Glycerate. D-Glycerate + NAD+ <=> Hydroxypyruvate + NADH + H+ (R01388, EC 1.1.1.81). Catalysed by glyoxylate/hydroxypyruvate reductase: CI109_102195 (43588946). Alternatively: D-Glycerate + NADP+ <=> Hydroxypyruvate + NADPH + H+ (R01392, EC 1.1.1.79, 1.1.1.81). Catalysed by glyoxylate/hydroxypyruvate reductase: CI109_102195.
Step 9: D-Glycerate => 3-Phospho-D-glycerate. Reaction R01514.
Step 10: From the product of step 7: Glycine => Ammonia. Glycine + Tetrahydrofolate + NAD+ <=> 5,10-Methylenetetrahydrofolate + Ammonia + CO2 + NADH + H+ (R01221, EC 1.4.1.27). Catalysed by glycine cleavage system P protein (glycine dehydrogenase): CI109_101014 (43586783); dihydrolipoyl dehydrogenase: CI109_106545 (43588025); glycine cleavage system T protein (aminomethyltransferase): CI109_102454 (43588525); glycine cleavage system H protein: CI109_103229 (43585720).

[Further reactions]
* Acetyl-CoA => Acetoacetyl-CoA. 2 Acetyl-CoA <=> CoA + Acetoacetyl-CoA (R00238, EC 2.3.1.9). Catalysed by acetyl-CoA C-acetyltransferase: CI109_102571 (43591103).
* Formate <=> CO2. Formate + NAD+ <=> H+ + CO2 + NADH (R00519, EC 1.17.1.9). Catalysed by formate dehydrogenase: CI109_102407 (43588572).
* Glycolate <=> Glyoxylate. Glycolate + NADP+ <=> Glyoxylate + NADPH + H+ (R00465, EC 1.1.1.79). Catalysed by glyoxylate/hydroxypyruvate reductase: CI109_102195.
* L-Glutamate => L-Glutamine. ATP + L-Glutamate + Ammonia <=> ADP + Orthophosphate + L-Glutamine (R00253, EC 6.3.1.2). Catalysed by glutamine synthetase: CI109_107219 (43587802), CI109_105085 (43589613).
* Acetate => Acetyl-CoA. ATP + Acetate + CoA <=> AMP + Diphosphate + Acetyl-CoA (R00235, EC 6.2.1.1). Catalysed by acetyl-CoA synthetase: CI109_105043 (43589656).
* 4-Hydroxy-2-oxoglutarate <=> Pyruvate + Glyoxylate (R00470, EC 4.1.3.16). Catalysed by 4-hydroxy-2-oxoglutarate aldolase: CI109_102434 (43588545).
* N-Formylderivatives => Formate. Formamide + H2O <=> Formate + Ammonia (R00524, EC 3.5.1.49). Catalysed by formamidase: CI109_106666 (43591695).

This pathway is Glyoxylate and dicarboxylate metabolism - Kwoniella shandongensis.
KEGG pathway ksn00630
Class: Metabolism > Carbohydrate metabolism

[Modules complete in this genome]
* Glyoxylate cycle (M00012)
* Glycine cleavage system (M00621)
